A KEGG organism pathway
Organism: Microbacterium oryzae (Prokaryotes > Bacteria > Actinomycetota > Microbacterium)
Derived from the reference map by orthology, which does not show that the pathway is active here.

[Genes]
* D7D94_08390: phosphoesterase [K07462; EC 3.1.-.-]
* D7D94_02375: single-stranded DNA-binding protein [K03111]
* D7D94_11520: single-stranded DNA-binding protein [K03111]
* recF (D7D94_10565): DNA replication/repair protein RecF [K03629]
* recO (D7D94_03375): DNA repair protein RecO [K03584]
* recR (D7D94_13965): recombination protein RecR [K06187]
* recA (D7D94_06240): recombinase RecA [K03553]
* polA (D7D94_03745): DNA polymerase I [K02335; EC 2.7.7.7]
* ruvA (D7D94_04020): Holliday junction branch migration protein RuvA [K03550]
* ruvB (D7D94_04015): Holliday junction branch migration DNA helicase RuvB [K03551; EC 5.6.2.4]
* ruvC (D7D94_04025): crossover junction endodeoxyribonuclease RuvC [K01159; EC 3.1.21.10]
* D7D94_04405: ATP-dependent DNA helicase RecG [K03655; EC 5.6.2.4]
* D7D94_05505: DNA polymerase III subunit alpha [K02337; EC 2.7.7.7]
* D7D94_10560: DNA polymerase III subunit beta [K02338; EC 2.7.7.7]
* D7D94_13960: DNA polymerase III subunit gamma and tau [K02343; EC 2.7.7.7]
* D7D94_03270: DNA polymerase III subunit delta [K02340; EC 2.7.7.7]
* D7D94_14070: DNA polymerase III subunit delta' [K02341; EC 2.7.7.7]
* D7D94_01330: DNA polymerase III subunit epsilon [K02342; EC 2.7.7.7]
* D7D94_01910: 3'-5' exonuclease [K02342; EC 2.7.7.7]
* D7D94_03850: primosomal protein N' [K04066; EC 5.6.2.4]

Name of this pathway: Homologous recombination - Microbacterium oryzae
KEGG pathway moj03440
Class: Genetic Information Processing > Replication and repair
